Organism: Paucidesulfovibrio gracilis DSM 16080. Proteins placed by automatic annotation (unreviewed entries).

Sub-pathway: 2-oxobutanoate from pyruvate
Step 1 of 3: (R)-citramalate synthase (EC 2.3.3.21). Genes: SAMN02745704_01388 (A0A1T4WTP0)
  pyruvate + acetyl-CoA + H2O = (3R)-citramalate + CoA + H(+) [RHEA:19045]

Sub-pathway: L-isoleucine from 2-oxobutanoate
Step 1 of 4: acetolactate synthase (EC 2.2.1.6). Genes: SAMN02745704_01085 (A0A1T4WLS1), SAMN02745704_01355 (A0A1T4WSY8), SAMN02745704_01356 (A0A1T4WV01), SAMN02745704_01435 (A0A1T4WVB0), SAMN02745704_01434 (A0A1T4WWP4)
  2 pyruvate + H(+) = (2S)-2-acetolactate + CO2 [RHEA:25249]
Step 2 of 4: ketol-acid reductoisomerase (NADP(+)) (EC 1.1.1.86); ketol-acid reductoisomerase [NAD(P)(+)] (EC 1.1.1.383). Genes: ilvC (SAMN02745704_01357, A0A1T4WSW6)
  (2R)-2,3-dihydroxy-3-methylbutanoate + NADP(+) = (2S)-2-acetolactate + NADPH + H(+) [RHEA:22068]
  (2R,3R)-2,3-dihydroxy-3-methylpentanoate + NADP(+) = (S)-2-ethyl-2-hydroxy-3-oxobutanoate + NADPH + H(+) [RHEA:13493]
Step 3 of 4: dihydroxy-acid dehydratase (EC 4.2.1.9). Genes: ilvD (SAMN02745704_02868, A0A1T4Y7M9)
  (2R,3R)-2,3-dihydroxy-3-methylpentanoate = (S)-3-methyl-2-oxopentanoate + H2O [RHEA:27694]
  (2R)-2,3-dihydroxy-3-methylbutanoate = 3-methyl-2-oxobutanoate + H2O [RHEA:24809]
Step 4 of 4: branched-chain-amino-acid transaminase (EC 2.6.1.42). Genes: ilvE (SAMN02745704_00917, A0A1T4WI29)
  L-valine + 2-oxoglutarate = 3-methyl-2-oxobutanoate + L-glutamate [RHEA:24813]
  L-isoleucine + 2-oxoglutarate = (S)-3-methyl-2-oxopentanoate + L-glutamate [RHEA:24801]
  L-leucine + 2-oxoglutarate = 4-methyl-2-oxopentanoate + L-glutamate [RHEA:18321]

Pathway: L-isoleucine biosynthesis (amino-acid biosynthesis) in Paucidesulfovibrio gracilis DSM 16080.
